Protein export - Streptomyces griseoincarnatus
KEGG pathway sgro03060
Organism: Streptomyces griseoincarnatus (Prokaryotes > Bacteria > Actinomycetota > Streptomyces)
Genes are placed on KEGG's reference pathway by orthology. The organism may not use every step.
Class: Genetic Information Processing > Folding, sorting and degradation

[Genes]
- secY (UBV09_20295): (GenBank) preprotein translocase subunit SecY [K03076]
- secE (UBV09_19970): (GenBank) preprotein translocase subunit SecE [K03073]
- secG (UBV09_08030): (GenBank) preprotein translocase subunit SecG [K03075]
- secD (UBV09_05780): (GenBank) protein translocase subunit SecD [K03072]
- secF (UBV09_05775): (GenBank) protein translocase subunit SecF [K03074]
- secD (UBV09_30135): (GenBank) protein translocase subunit SecD [K12257]
- yajC (UBV09_05785): (GenBank) preprotein translocase subunit YajC [K03210]
- UBV09_12530: YidC/Oxa1 family membrane protein insertase [K03217]
- yidC (UBV09_16860): (GenBank) membrane protein insertase YidC [K03217]
- secA (UBV09_13220): (GenBank) preprotein translocase subunit SecA [K03070; EC 7.4.2.8]
- ffh (UBV09_24445): (GenBank) signal recognition particle protein [K03106; EC 3.6.5.4]
- ftsY (UBV09_24415): (GenBank) signal recognition particle-docking protein FtsY [K03110]
- UBV09_08965: ArsA-related P-loop ATPase [K01551; EC 7.3.2.7, 7.3.-.-]
- UBV09_01060: twin-arginine translocase TatA/TatE family subunit [K03116]
- tatA (UBV09_06420): (GenBank) Sec-independent protein translocase subunit TatA [K03116]
- UBV09_22255: sec-independent translocase [K03117]
- tatC (UBV09_06415): (GenBank) twin-arginine translocase subunit TatC [K03118]
- lepB (UBV09_24485): (GenBank) signal peptidase I [K03100; EC 3.4.21.89]
- lepB (UBV09_24490): (GenBank) signal peptidase I [K03100; EC 3.4.21.89]
- lepB (UBV09_24495): (GenBank) signal peptidase I [K03100; EC 3.4.21.89]
- lepB (UBV09_24500): (GenBank) signal peptidase I [K03100; EC 3.4.21.89]
- lspA (UBV09_08690): (GenBank) signal peptidase II [K03101; EC 3.4.23.36]
